thioredoxin pathway

Organism: Zea mays Ky21
Source: MaizeGDB_E2P2_Ky21 E2P2 pathway table (computationally predicted pathway/genome database)

Steps:
1. an oxidized thioredoxin + NADPH + H+ => a reduced thioredoxin + NADP+ (EC 1.8.1.9; THIOREDOXIN-REDUCT-NADPH-RXN)
   enzyme: thioredoxin-disulfide reductase (NADPH), encoded by Zm00031ab004480, Zm00031ab040160, Zm00031ab067130, Zm00031ab080810, Zm00031ab088160, Zm00031ab136590, Zm00031ab136600, Zm00031ab182030, Zm00031ab209820, Zm00031ab219210, Zm00031ab251210, Zm00031ab252150, Zm00031ab257830, Zm00031ab259490, Zm00031ab263290, Zm00031ab269930, Zm00031ab292260, Zm00031ab311730, Zm00031ab343190, Zm00031ab379940, Zm00031ab404700, Zm00031ab406600, Zm00031ab442490
   follows step 2
2. a reduced thioredoxin + an oxidized electron carrier => an oxidized thioredoxin + a reduced two electron carrier (THIOREDOXIN-RXN)
   no enzyme is linked to this step in the database

Genes (23): Zm00031ab004480, Zm00031ab040160, Zm00031ab067130, Zm00031ab080810, Zm00031ab088160, Zm00031ab136590, Zm00031ab136600, Zm00031ab182030, Zm00031ab209820, Zm00031ab219210, Zm00031ab251210, Zm00031ab252150, Zm00031ab257830, Zm00031ab259490, Zm00031ab263290, Zm00031ab269930, Zm00031ab292260, Zm00031ab311730, Zm00031ab343190, Zm00031ab379940, Zm00031ab404700, Zm00031ab406600, Zm00031ab442490

Identifier: THIOREDOX-PWY
Pathway class: Reductant Biosynthesis
Evidence in the reference record: experimental

Summary (from the reference record of this pathway):
General background: Thioredoxins are ubiquitous small proteins, i.e. thiol:disulfide oxidoreductases, which contain a reactive disulfide bridge. Therefore reduced thioredoxins have the ability to regulate a vast number of physiological functions by reducing disulfide bridges on target proteins. The so oxidized thiredoxins are then reduced back by thioredoxin reductases; the cyclic process referred to as thioredoxin system [PMID 15012197]. Thioredoxins are found in different cellular components such as cytosol (TRXh), mitochondria and chloroplasts (TRXm, f, x and y). Those thioredoxins are reduced by different electron donor systems; the chloroplastic thioredoxins using ferredoxin and the cytosolic/mitochondrial thioredoxins NADPH as electron source [PMID 15642341]. About the pathway: Two genes (NTRA, NTRB) encoding cytosolic and mitochondrial isoforms of thioredoxin disulfide reductase have been identified and partially characterized in Arabidopsis thaliana [PMID 8308900]. Using knock-out mutants of Arabidopsis the two genes have been shown to both express two splice variants each, encoding for cytosolic and mitochondrial isoforms. The results indicate that NTRA codes mainly for the cytosolic isoform and NTRB represents the major mitochondrial form [PMID 8308900] [PMID 15642341]. Recently a third isoform NTRC has been identified in rice which counterpart in Arabidopsis thaliana appears to be involved in plant protection against oxidative stress [PMID 15292215].
